Tetrahydrofolate biosynthesis in Thioclava dalianensis

Class: Cofactor biosynthesis. Proteins placed by automatic annotation (unreviewed entries).

Sub-pathway: 7,8-dihydrofolate from 2-amino-4-hydroxy-6-hydroxymethyl-7,8-dihydropteridine diphosphate and 4-aminobenzoate
Step 1 of 2: dihydropteroate synthase (EC 2.5.1.15). Genes: DL1_13930 (A0A074TGS1)
  (7,8-dihydropterin-6-yl)methyl diphosphate + 4-aminobenzoate = 7,8-dihydropteroate + diphosphate [RHEA:19949]
Step 2 of 2: tetrahydrofolate synthase (EC 6.3.2.17); dihydrofolate synthase (EC 6.3.2.12). Genes: DL1_02415 (A0A074THR3)
  (6S)-5,6,7,8-tetrahydrofolyl-(gamma-L-Glu)(n) + L-glutamate + ATP = (6S)-5,6,7,8-tetrahydrofolyl-(gamma-L-Glu)(n+1) + ADP + phosphate + H(+) [RHEA:10580]
  7,8-dihydropteroate + L-glutamate + ATP = 7,8-dihydrofolate + ADP + phosphate + H(+) [RHEA:23584]
  (6R)-5,10-methylenetetrahydrofolyl-(gamma-L-Glu)(n) + L-glutamate + ATP = (6R)-5,10-methylenetetrahydrofolyl-(gamma-L-Glu)(n+1) + ADP + phosphate + H(+) [RHEA:51912]
  10-formyltetrahydrofolyl-(gamma-L-Glu)(n) + L-glutamate + ATP = 10-formyltetrahydrofolyl-(gamma-L-Glu)(n+1) + ADP + phosphate + H(+) [RHEA:51904]

Not placed at a step:
Other members. Genes: DL1_18050 (A0A074TFC7)
